Glutathione metabolism in Catellatospora chokoriensis

Class: Sulfur metabolism. Proteins placed by automatic annotation (unreviewed entries).

Member: gamma-glutamyltransferase (EC 2.3.2.2); glutathione gamma-glutamate hydrolase (EC 3.4.19.13). Genes: ggt (Cch02nite_68110, A0A8J3K5V9)
  an N-terminal (5-L-glutamyl)-[peptide] + an alpha-amino acid = 5-L-glutamyl amino acid + an N-terminal L-alpha-aminoacyl-[peptide] [RHEA:23904]
  glutathione + H2O = L-cysteinylglycine + L-glutamate [RHEA:28807]
  an S-substituted glutathione + H2O = an S-substituted L-cysteinylglycine + L-glutamate [RHEA:59468]
